LPS core biosynthesis in Acidihalobacter yilgarnensis

Class: Bacterial outer membrane biogenesis. Proteins placed by automatic annotation (unreviewed entries).

Member: lipid IVA 3-deoxy-D-manno-octulosonic acid transferase (EC 2.4.99.12). Genes: BI364_02710 (A0A1D8ISK0)
  lipid IVA (E. coli) + CMP-3-deoxy-beta-D-manno-octulosonate = alpha-Kdo-(2->6)-lipid IVA (E. coli) + CMP + H(+) [RHEA:28066]
